Pantothenate and CoA biosynthesis in Bipolaris sorokiniana
Subsystem of Bipolaris sorokiniana CarveFungi after stoichiometry correction (JorgeAEP/JorgeEspejel_MasterThesis), a genome-scale metabolic model of Bipolaris sorokiniana. It holds 8 reactions and 7 genes.
The model file names no subsystems; reactions are grouped by the subsystem or pathway that their identifiers have in BiGG, VMH, KEGG or MetaCyc, so a group may be only a fragment of its pathway.

1. (R)-Pantoate:NADP+ 2-oxidoreductase (1.1.1.169)
   2-dehydropantoate + H+ + NADPH(4-) → NADP(3-) + (R)-pantoate  (cytosol)
   Genes: XP_007698487.1
   KEGG R02472

2. 5.10-Methylenetetrahydrofolate:3-methyl-2-oxobutanoate hydroxymethyltransferase (2.1.2.11)
   3-methyl-2-oxobutanoate + water + (6R)-5,10-methylenetetrahydrofolate(2-) → 2-dehydropantoate + (6S)-5,6,7,8-tetrahydrofolate  (mitochondrion)
   Genes: XP_007695946.1
   KEGG R01226

3. pyruvate:pyruvate acetaldehydetransferase (decarboxylating) (2.2.1.6)
   2 pyruvate + 2 H+ → (S)-2-acetolactate + carbon dioxide  (mitochondrion)
   Genes: XP_007703542.1
   KEGG R00006

4. ATP:pantothenate 4'-phosphotransferase (2.7.1.33)
   ATP(4-) + (R)-pantothenate → (R)-4'-phosphonatopantothenate(3-) + ADP(3-) + H+  (cytosol)
   Genes: XP_007703455.1
   KEGG R02971

5. (R)-4'-phosphopantothenate:L-cysteine ligase (ATP-utilizing) (6.3.2.51)
   (R)-4'-phosphonatopantothenate(3-) + ATP(4-) + L-cysteine zwitterion → N-[(R)-4-phosphonatopantothenoyl]-L-cysteinate(3-) + AMP(2-) + H+ + diphosphate(3-)  (cytosol)
   Genes: XP_007698622.1
   KEGG R04230

6. N-[(R)-4'-Phosphopantothenoyl]-L-cysteine carboxy-lyase (4.1.1.36)
   N-[(R)-4-phosphonatopantothenoyl]-L-cysteinate(3-) + H+ → carbon dioxide + D-pantetheine 4'-phosphate(2-)  (cytosol)
   Genes: XP_007704085.1
   KEGG R03269

7. ATP:pantetheine-4'-phosphate adenylyltransferase (2.7.7.3)
   ATP(4-) + H+ + D-pantetheine 4'-phosphate(2-) → 3'-dephospho-CoA(2-) + diphosphate(3-)  (cytosol)
   KEGG R03035

8. ATP:dephospho-CoA 3'-phosphotransferase (2.7.1.24)
   ATP(4-) + 3'-dephospho-CoA(2-) → ADP(3-) + coenzyme A(4-) + H+  (cytosol)
   Genes: XP_007697041.1
   KEGG R00130

Genes: XP_007698487.1, XP_007695946.1, XP_007703542.1, XP_007697041.1, XP_007703455.1, XP_007704085.1, XP_007698622.1